cytokinins degradation

Organism: Camptotheca acuminata
Source: CacuminataCyc enzyme list, placed on PMN pathways by enzyme name (computationally predicted pathway/genome database)

Steps:
1. trans-zeatin riboside + H2O + FAD + H+ => adenosine + 3-methyl-4-trans-hydroxy-2-butenal + FADH2 (EC 1.5.99; RXN-4681)
   no enzyme is linked to this step in the database
2. cis-zeatin + H2O + FAD + H+ => 3-methyl-4-cis-hydroxy-2-butenal + adenine + FADH2 (EC 1.5.99; RXN-4662)
   no enzyme is linked to this step in the database
3. trans-zeatin + H2O + FAD + H+ => adenine + 3-methyl-4-trans-hydroxy-2-butenal + FADH2 (EC 1.5.99; RXN-4661)
   enzyme: trans-zeatin:FAD oxidoreductase, encoded by CACGENE09598, CACGENE06825
4. isopentenyl adenosine + H2O + FAD + H+ => adenosine + 3-methylbut-2-enal + FADH2 (EC 1.5.99; RXN-4641)
   no enzyme is linked to this step in the database
5. N6-dimethylallyladenine + FAD + H2O + H+ => 3-methylbut-2-enal + adenine + FADH2 (EC 1.5.99; RXN-4621)
   enzyme: isopentenyladenine:FAD oxidoreductase, encoded by CACGENE09598, CACGENE26797, CACGENE21054, CACGENE06825

Genes (4): CACGENE09598, CACGENE06825, CACGENE26797, CACGENE21054

Identifier: PWY-2841
Synonyms: Cytokinins oxidation
Pathway class: Cytokinin Degradation; Metabolic Clusters
Evidence in the reference record: author statement, experimental
References: PMID 11154345, 12721786

Summary (from the reference record of this pathway):
Cytokinins, which are N6-substituted purine derivatives, are a class of plant hormones that plays important physiological roles in plants, from promotion of cell division, to release of lateral buds from apical dominance or delay of senescence. Cytokinin homeostasis is regulated by the rate of biosynthesis, import, conjugation (mainly in the form of glycosides) and degradation. Cytokinins are irreversibly degraded by cytokinin oxidases which catalyse cleavage of the N6-isopentenyl-side chain resulting in formation of adenine-type compounds. Cytokinins isopentenyladenine, zeatins and their ribosides are cleaved in a single enzymatic step by oxidative side chain cleavage. This activity has been recorded in many plants and is thought to plant a key role in controlling cytokinin levels in plants.
